Bacterial cellulose biosynthesis in Legionella septentrionalis

Class: Glycan metabolism. Proteins placed by automatic annotation (unreviewed entries).

Other members. Genes: EKM59_10295 (A0A433JH33)
